D-alanine biosynthesis in Roseovarius azorensis

Class: Amino-acid biosynthesis. Proteins placed by automatic annotation (unreviewed entries).

Sub-pathway: D-alanine from L-alanine
Step 1 of 1: alanine racemase (EC 5.1.1.1). Genes: SAMN05443999_11297 (A0A1H7VJ09)
  L-alanine = D-alanine [RHEA:20249]
